A KEGG organism pathway
Organism: Cupriavidus nantongensis (Prokaryotes > Bacteria > Betaproteobacteria > Cupriavidus)
Projected from a reference pathway through KEGG orthologs, so not all of it need apply to this organism.

[Reactions]
1D-myo-Inositol 3-phosphate => myo-Inositol. 1D-myo-Inositol 3-phosphate + H2O <=> myo-Inositol + Orthophosphate (R01187, EC 3.1.3.25). Catalysed by myo-inositol-1(or 4)-monophosphatase: A2G96_07085.
1-Phosphatidyl-D-myo-inositol => Inositol 1-phosphate. 1-Phosphatidyl-D-myo-inositol + H2O <=> Inositol 1-phosphate + 1,2-Diacyl-sn-glycerol (R03332, EC 3.1.4.3). Catalysed by phospholipase C: A2G96_17255.
Inositol 1-phosphate => myo-Inositol. Inositol 1-phosphate + H2O <=> myo-Inositol + Orthophosphate (R01185, EC 3.1.3.25). Catalysed by myo-inositol-1(or 4)-monophosphatase: A2G96_07085.
myo-Inositol 4-phosphate => myo-Inositol. myo-Inositol 4-phosphate + H2O <=> myo-Inositol + Orthophosphate (R01186, EC 3.1.3.25). Catalysed by myo-inositol-1(or 4)-monophosphatase: A2G96_07085.

This pathway is Inositol phosphate metabolism - Cupriavidus nantongensis.
KEGG pathway cnan00562
Class: Metabolism > Carbohydrate metabolism
